Organism: Halopseudomonas yangmingensis. Proteins placed by automatic annotation (unreviewed entries).

Sub-pathway: L-serine from 3-phospho-D-glycerate
Step 1 of 3: phosphoglycerate dehydrogenase (EC 1.1.1.95); 2-oxoglutarate reductase (EC 1.1.1.399). Genes: SAMN05216217_11464 (A0A1I4TIF5)
  (2R)-3-phosphoglycerate + NAD(+) = 3-phosphooxypyruvate + NADH + H(+) [RHEA:12641]
  (R)-2-hydroxyglutarate + NAD(+) = 2-oxoglutarate + NADH + H(+) [RHEA:49612]
Step 2 of 3: phosphoserine transaminase (EC 2.6.1.52). Genes: serC (SAMN05216217_10929, A0A1I4S789)
  O-phospho-L-serine + 2-oxoglutarate = 3-phosphooxypyruvate + L-glutamate [RHEA:14329]
  4-(phosphooxy)-L-threonine + 2-oxoglutarate = (R)-3-hydroxy-2-oxo-4-phosphooxybutanoate + L-glutamate [RHEA:16573]
Step 3 of 3: phosphoserine phosphatase (EC 3.1.3.3). Genes: SAMN05216217_10335 (A0A1I4PS71)
  O-phospho-L-serine + H2O = L-serine + phosphate [RHEA:21208]
  O-phospho-D-serine + H2O = D-serine + phosphate [RHEA:24873]

Pathway: L-serine biosynthesis (amino-acid biosynthesis) in Halopseudomonas yangmingensis.
